Allantoin degradation

Organism: Solanum tuberosum
Source: Plant Reactome R-STU-1119502; GO: allantoin catabolic process (GO:0000256)

Inferred computationally, by protein orthology, from the curated rice pathway; names of forms and residue numbers follow that pathway's proteins.

Part of: Amine and polyamine biosynthesis

Steps, following the curated links (steps without a link are placed after those that make their inputs):

Step 1: Conversion of allantoin to allantoate
Inputs: H2O + allantoin [endoplasmic reticulum lumen]
Outputs: allantoate [endoplasmic reticulum lumen]
Catalysed by: LOC102596978 [endoplasmic reticulum lumen], allantoinase activity (EC 3.5.2.5)
Where:
  allantoate = allantoic acid
Followed by: step 2

Step 2: Conversion of allantoate to ureidoglycine
Inputs: H2O + allantoate [endoplasmic reticulum lumen]
Outputs: S-ureidoglycine [endoplasmic reticulum lumen] + CO2 [endoplasmic reticulum lumen] + NH4+ [endoplasmic reticulum lumen]
Catalysed by: LOC102578297 [endoplasmic reticulum lumen], allantoate deiminase activity (EC 3.5.3.9)
Where:
  S-ureidoglycine = (S)-2-ureidoglycine zwitterion
Followed by: step 3

Step 3: Conversion of ureidoglycine to ureidoglycolate
Inputs: S-ureidoglycine [endoplasmic reticulum lumen] + H2O
Outputs: S-(-)-Ureidoglycolate [endoplasmic reticulum lumen] + NH4+ [endoplasmic reticulum lumen]
Catalysed by: LOC102579476 [endoplasmic reticulum lumen], ureidoglycine aminohydrolase activity (EC 3.5.3.26)
Where:
  S-(-)-Ureidoglycolate = (-)-ureidoglycolic acid
Followed by: step 4

Step 4: Conversion of ureidoglycolate to glyoxylate
Inputs: H2O + S-(-)-Ureidoglycolate [endoplasmic reticulum lumen]
Outputs: glyoxylate [endoplasmic reticulum lumen] + CO2 [endoplasmic reticulum lumen] + NH4+ [endoplasmic reticulum lumen]
Catalysed by: PGSC0003DMG400015115 [endoplasmic reticulum lumen], ureidoglycolate hydrolase activity (EC 3.5.1.116)
Where:
  glyoxylate = glyoxylic acid
Followed by: step 5

Step 5: Conversion of glyoxylate to 2-hydroxy-3-oxopropanoic acid
Inputs: glyoxylate
Outputs: 2-hydroxy-3-oxopropanoic acid + CO2
Compartment: plastid stroma
Catalysed by: Homologues of tartronate-semialdehyde synthase, tartronate-semialdehyde synthase activity (EC 4.1.1.47)
Where:
  Homologues of tartronate-semialdehyde synthase = any of LOC102578941, PGSC0003DMG400030369, PGSC0003DMG400038451

Step 6: Conversion of glycerate to 3-phosphoglycerate
Inputs: D-glycerate + ATP
Outputs: ADP + 3PG
Compartment: plastid stroma
Catalysed by: LOC102598451 [chloroplast], glycerate kinase activity (EC 2.7.1.31)
Where:
  D-glycerate = D-glyceric acid
  3PG = 3-phosphonato-D-glycerate(3-)

Members (8): LOC102578297, LOC102578941, LOC102579476, LOC102596978, LOC102598451, PGSC0003DMG400015115, PGSC0003DMG400030369, PGSC0003DMG400038451